A KEGG organism pathway
Organism: Formicincola oecophyllae (Prokaryotes > Bacteria > Alphaproteobacteria > Formicincola)
Derived from the reference map by orthology, which does not show that the pathway is active here.

Reaction sequence 1 (genes listed for only part of it)
Step 1: 5-Phospho-alpha-D-ribose 1-diphosphate <=> 1-(5-Phospho-D-ribosyl)-ATP. 1-(5-Phospho-D-ribosyl)-ATP + Diphosphate <=> ATP + 5-Phospho-alpha-D-ribose 1-diphosphate (R01071, EC 2.4.2.17). Catalysed by ATP phosphoribosyltransferase: E3E12_04365; ATP phosphoribosyltransferase regulatory subunit: E3E12_04805.
Step 2: 1-(5-Phospho-D-ribosyl)-ATP => Phosphoribosyl-AMP. 1-(5-Phospho-D-ribosyl)-ATP + H2O <=> Phosphoribosyl-AMP + Diphosphate (R04035, EC 3.6.1.31). Catalysed by phosphoribosyl-ATP pyrophosphohydrolase: E3E12_02610.
Step 3: Phosphoribosyl-AMP => 5-(5-Phospho-D-ribosylaminoformimino)-1-(5-phosphoribosyl)-imidazole-4-carboxamide. Reaction R04037. No gene is listed for this step.
Step 4: 5-(5-Phospho-D-ribosylaminoformimino)-1-(5-phosphoribosyl)-imidazole-4-carboxamide <=> N-(5'-Phospho-D-1'-ribulosylformimino)-5-amino-1-(5''-phospho-D-ribosyl)-4-imidazolecarboxamide (R04640, EC 5.3.1.16). Catalysed by phosphoribosylformimino-5-aminoimidazole carboxamide ribotide isomerase: hisA (E3E12_02600).
Step 5: N-(5'-Phospho-D-1'-ribulosylformimino)-5-amino-1-(5''-phospho-D-ribosyl)-4-imidazolecarboxamide => D-erythro-1-(Imidazol-4-yl)glycerol 3-phosphate. N-(5'-Phospho-D-1'-ribulosylformimino)-5-amino-1-(5''-phospho-D-ribosyl)-4-imidazolecarboxamide + L-Glutamine <=> D-erythro-1-(Imidazol-4-yl)glycerol 3-phosphate + 1-(5'-Phosphoribosyl)-5-amino-4-imidazolecarboxamide + L-Glutamate (R04558, EC 4.3.2.10). Catalysed by imidazole glycerol-phosphate synthase subunit HisF: hisF (E3E12_02605); imidazole glycerol-phosphate synthase subunit HisH: hisH (E3E12_02380).
Step 6: D-erythro-1-(Imidazol-4-yl)glycerol 3-phosphate => 3-(Imidazol-4-yl)-2-oxopropyl phosphate. D-erythro-1-(Imidazol-4-yl)glycerol 3-phosphate <=> 3-(Imidazol-4-yl)-2-oxopropyl phosphate + H2O (R03457, EC 4.2.1.19). Catalysed by imidazoleglycerol-phosphate dehydratase: hisB (E3E12_02375).
Step 7: 3-(Imidazol-4-yl)-2-oxopropyl phosphate <=> L-Histidinol phosphate. L-Histidinol phosphate + 2-Oxoglutarate <=> 3-(Imidazol-4-yl)-2-oxopropyl phosphate + L-Glutamate (R03243, EC 2.6.1.9). Catalysed by histidinol-phosphate aminotransferase: E3E12_05850.
Step 8: L-Histidinol phosphate => L-Histidinol. L-Histidinol phosphate + H2O <=> L-Histidinol + Orthophosphate (R03013, EC 3.1.3.15). Catalysed by histidinol-phosphatase: E3E12_06980.
Step 9: L-Histidinol => L-Histidinal. L-Histidinol + NAD+ <=> L-Histidinal + NADH + H+ (R03012, EC 1.1.1.23). Catalysed by histidinol dehydrogenase: hisD (E3E12_04370).
Step 10: L-Histidinal => L-Histidine. L-Histidinal + H2O + NAD+ <=> L-Histidine + NADH + H+ (R01163, EC 1.1.1.23). Catalysed by histidinol dehydrogenase: hisD.

Further reactions
  L-Glutamate + L-Cysteine => gamma-L-Glutamyl-L-cysteine. ATP + L-Glutamate + L-Cysteine <=> ADP + Orthophosphate + gamma-L-Glutamyl-L-cysteine (R00894, EC 6.3.2.2). Catalysed by glutamate---cysteine ligase: E3E12_00390.

Compounds on the reference map, across all species
L-Glutamate; 2-Oxoglutarate; L-Aspartate; 5-Phospho-alpha-D-ribose 1-diphosphate; L-Histidine; Carnosine; Histamine; N-Formimino-L-glutamate; Urocanate; L-Histidinol; N-Formyl-L-aspartate; N-Formyl-L-glutamate; L-Histidinol phosphate; N(pi)-Methyl-L-histidine; beta-Alanyl-N(pi)-methyl-L-histidine; 3-(Imidazol-4-yl)-2-oxopropyl phosphate; L-Histidinal; 1-(5-Phospho-D-ribosyl)-ATP; Phosphoribosyl-AMP; Imidazole-4-acetate; Imidazol-5-yl-pyruvate; N-Formimino-L-aspartate; 4-Imidazolone-5-propanoate; 1-(5-Phosphoribosyl)imidazole-4-acetate; D-erythro-1-(Imidazol-4-yl)glycerol 3-phosphate; 1-(5'-Phosphoribosyl)-5-amino-4-imidazolecarboxamide; 5-(5-Phospho-D-ribosylaminoformimino)-1-(5-phosphoribosyl)-imidazole-4-carboxamide; N-(5'-Phospho-D-1'-ribulosylformimino)-5-amino-1-(5''-phospho-D-ribosyl)-4-imidazolecarboxamide; N-Methylhistamine; Imidazole-4-acetaldehyde; (1-Ribosylimidazole)-4-acetate; 4-Imidazolone-5-acetate; 4-(beta-Acetylaminoethyl)imidazole; Hydantoin-5-propionate; Imidazole lactate; Ergothioneine; Thiourocanic acid; 4-Oxoglutaramate; Hercynine; Methylimidazole acetaldehyde; Methylimidazoleacetic acid; N-Carbamyl-L-glutamate; Isoglutamine; Formylisoglutamine; Dihydrourocanate; S-(Hercyn-2-yl)-L-cysteine S-oxide; gamma-L-Glutamyl-S-(hercyn-2-yl)-L-cysteine S-oxide

The pathway described above: Histidine metabolism - Formicincola oecophyllae
KEGG pathway swf00340
Class: Metabolism > Amino acid metabolism

Related pathways
  Pentose phosphate pathway; Purine metabolism; Alanine, aspartate and glutamate metabolism
